CDP-diacylglycerol biosynthesis in Pusillimonas minor

Class: Phospholipid metabolism. Proteins placed by automatic annotation (unreviewed entries).

Sub-pathway: CDP-diacylglycerol from sn-glycerol 3-phosphate
Step 3 of 3: phosphatidate cytidylyltransferase (EC 2.7.7.41). Genes: GTU67_05720 (A0A842HND3)
  a 1,2-diacyl-sn-glycero-3-phosphate + CTP + H(+) = a CDP-1,2-diacyl-sn-glycerol + diphosphate [RHEA:16229]
